Peptidoglycan biosynthesis in Streptantibioticus cattleyicolor NRRL 8057 = DSM 46488

Class: Cell wall biogenesis. Proteins placed by automatic annotation (unreviewed entries).

Member: D-alanine--D-alanine ligase (EC 6.3.2.4). Genes: ddl (SCATT_43830, G8WUZ0)
  2 D-alanine + ATP = D-alanyl-D-alanine + ADP + phosphate + H(+) [RHEA:11224]
Member: UDP-N-acetylmuramate dehydrogenase (EC 1.3.1.98). Genes: murB (SCATT_35440, F8JYC1)
  UDP-N-acetyl-alpha-D-muramate + NADP(+) = UDP-N-acetyl-3-O-(1-carboxyvinyl)-alpha-D-glucosamine + NADPH + H(+) [RHEA:12248]
Member: UDP-N-acetylmuramoyl-L-alanine--D-glutamate ligase (EC 6.3.2.9). Genes: murD (SCATT_12030, G8WRJ7)
  UDP-N-acetyl-alpha-D-muramoyl-L-alanine + D-glutamate + ATP = UDP-N-acetyl-alpha-D-muramoyl-L-alanyl-D-glutamate + ADP + phosphate + H(+) [RHEA:16429]
Member: UDP-N-acetylglucosamine 1-carboxyvinyltransferase (EC 2.5.1.7). Genes: murA (SCATT_19640, F8JUC6)
  phosphoenolpyruvate + UDP-N-acetyl-alpha-D-glucosamine = UDP-N-acetyl-3-O-(1-carboxyvinyl)-alpha-D-glucosamine + phosphate [RHEA:18681]
Member: UDP-N-acetylmuramate--L-alanine ligase (EC 6.3.2.8). Genes: murC (SCATT_46940, F8JWR6)
  UDP-N-acetyl-alpha-D-muramate + L-alanine + ATP = UDP-N-acetyl-alpha-D-muramoyl-L-alanine + ADP + phosphate + H(+) [RHEA:23372]
Member: UDP-N-acetylmuramoyl-L-alanyl-D-glutamate--2,6-diaminopimelate ligase (EC 6.3.2.13). Genes: murE (SCATT_12060, F8JZY8)
  UDP-N-acetyl-alpha-D-muramoyl-L-alanyl-D-glutamate + meso-2,6-diaminopimelate + ATP = UDP-N-acetyl-alpha-D-muramoyl-L-alanyl-gamma-D-glutamyl-meso-2,6-diaminopimelate + ADP + phosphate + H(+) [RHEA:23676]
Member: UDP-N-acetylmuramoyl-tripeptide--D-alanyl-D-alanine ligase (EC 6.3.2.10). Genes: murF (SCATT_12050, F8JZY7)
  D-alanyl-D-alanine + UDP-N-acetyl-alpha-D-muramoyl-L-alanyl-gamma-D-glutamyl-meso-2,6-diaminopimelate + ATP = UDP-N-acetyl-alpha-D-muramoyl-L-alanyl-gamma-D-glutamyl-meso-2,6-diaminopimeloyl-D-alanyl-D-alanine + ADP + phosphate + H(+) [RHEA:28374]
Member: phospho-N-acetylmuramoyl-pentapeptide-transferase (EC 2.7.8.13). Genes: mraY (SCATT_12040, G8WRJ8)
  UDP-N-acetyl-alpha-D-muramoyl-L-alanyl-gamma-D-glutamyl-meso-2,6-diaminopimeloyl-D-alanyl-D-alanine + di-trans,octa-cis-undecaprenyl phosphate = di-trans,octa-cis-undecaprenyl diphospho-N-acetyl-alpha-D-muramoyl-L-alanyl-D-glutamyl-meso-2,6-diaminopimeloyl-D-alanyl-D-alanine + UMP [RHEA:28386]
Member: undecaprenyldiphospho-muramoylpentapeptide beta-N-acetylglucosaminyltransferase (EC 2.4.1.227). Genes: murG (SCATT_03290, F8JNW5), murG (SCATT_12010, F8JZY3)
  di-trans,octa-cis-undecaprenyl diphospho-N-acetyl-alpha-D-muramoyl-L-alanyl-D-glutamyl-meso-2,6-diaminopimeloyl-D-alanyl-D-alanine + UDP-N-acetyl-alpha-D-glucosamine = di-trans,octa-cis-undecaprenyl diphospho-[N-acetyl-alpha-D-glucosaminyl-(1->4)]-N-acetyl-alpha-D-muramoyl-L-alanyl-D-glutamyl-meso-2,6-diaminopimeloyl-D-alanyl-D-alanine + UDP + H(+) [RHEA:31227]
Member: lipid II isoglutaminyl synthase (glutamine-hydrolyzing) (EC 6.3.5.13); glutaminase (EC 3.5.1.2). Genes: gatD (SCATT_03400, F8JPL9)
  beta-D-GlcNAc-(1->4)-Mur2Ac(oyl-L-Ala-gamma-D-Glu-L-Lys-D-Ala-D-Ala)-di-trans,octa-cis-undecaprenyl diphosphate + L-glutamine + ATP + H2O = beta-D-GlcNAc-(1->4)-Mur2Ac(oyl-L-Ala-D-isoglutaminyl-L-Lys-D-Ala-D-Ala)-di-trans,octa-cis-undecaprenyl diphosphate + L-glutamate + ADP + phosphate + H(+) [RHEA:57928]
  L-glutamine + H2O = L-glutamate + NH4(+) [RHEA:15889]
Member: lipid II isoglutaminyl synthase (glutamine-hydrolyzing) (EC 6.3.5.13). Genes: murT (SCATT_03390, F8JPL8)
  beta-D-GlcNAc-(1->4)-Mur2Ac(oyl-L-Ala-gamma-D-Glu-L-Lys-D-Ala-D-Ala)-di-trans,octa-cis-undecaprenyl diphosphate + L-glutamine + ATP + H2O = beta-D-GlcNAc-(1->4)-Mur2Ac(oyl-L-Ala-D-isoglutaminyl-L-Lys-D-Ala-D-Ala)-di-trans,octa-cis-undecaprenyl diphosphate + L-glutamate + ADP + phosphate + H(+) [RHEA:57928]
  beta-D-GlcNAc-(1->4)-Mur2Ac(oyl-L-Ala-gamma-D-O-P-Glu-L-Lys-D-Ala-D-Ala)-di-trans,octa-cis-undecaprenyl diphosphate + NH4(+) = beta-D-GlcNAc-(1->4)-Mur2Ac(oyl-L-Ala-D-isoglutaminyl-L-Lys-D-Ala-D-Ala)-di-trans,octa-cis-undecaprenyl diphosphate + phosphate + H(+) [RHEA:57932]
  beta-D-GlcNAc-(1->4)-Mur2Ac(oyl-L-Ala-gamma-D-Glu-L-Lys-D-Ala-D-Ala)-di-trans,octa-cis-undecaprenyl diphosphate + ATP = beta-D-GlcNAc-(1->4)-Mur2Ac(oyl-L-Ala-gamma-D-O-P-Glu-L-Lys-D-Ala-D-Ala)-di-trans,octa-cis-undecaprenyl diphosphate + ADP [RHEA:59488]
Other members. Genes: SCATT_p08590 (F8JNH9), SCATT_42500 (F8JRC1), SCATT_42510 (F8JRC2), SCATT_36260 (F8JZB5), SCATT_27340 (F8K4F0), SCATT_38180 (G8WR32), SCATT_12780 (G8WTK6), SCATT_55230 (G8WYC3)
